7,8-dihydroneopterin triphosphate biosynthesis in Bipolaris victoriae FI3

Class: Cofactor biosynthesis. Proteins placed by automatic annotation (unreviewed entries).

Other members. Genes: COCVIDRAFT_31687 (W7DYA8)
